Sp_108690_zzkh targets (part 4 of 4)
Spinacia oleracea, PlantRegMap

Method: promoter scan with the factor's binding motif, no further support

Genes with the motif in their promoter, continued:
Sp_162980_cqrt, Sp_163040_thgu, Sp_163090_yefh, Sp_163160_tqci, Sp_163230_uazh, Sp_163240_rdzo, Sp_163250_jcum, Sp_163261z6746, Sp_163300_egro, Sp_163310_sjki, Sp_163330_ptsq, Sp_163340_tswk, Sp_163350_qyiu, Sp_163381z6751, Sp_163381z6754, Sp_163400_qhwu, Sp_163430_djgj, Sp_163491z6759, Sp_163500_yufj, Sp_163530_soak, Sp_163580_xsox, Sp_163590_riqe, Sp_163670_pzoo, Sp_163740_soii, Sp_163760_tkwk,
Sp_163800_muze, Sp_163910_imwu, Sp_163930_twzn, Sp_163931z6839, Sp_163970_oief, Sp_164011z6847, Sp_164020_cmpp, Sp_164030_dxyq, Sp_164040_nndp, Sp_164050_jmpr, Sp_164070_gtnd, Sp_164100_fmxg, Sp_164101z6849, Sp_164110_ewxu, Sp_164130_mmma, Sp_164170_ctmr, Sp_164240_eygk, Sp_164330_upjd, Sp_164380_hjyw, Sp_164390_xyuj, Sp_164400_rtzr, Sp_164460_sjjt, Sp_164480_ftas, Sp_164530_aqfc, Sp_164540_qwmn,
Sp_164590_cohk, Sp_164610_dect, Sp_164640_kiqi, Sp_164670_hdau, Sp_164690_gadr, Sp_164750_cxus, Sp_164771z6993, Sp_164811z7133, Sp_164860_pcxr, Sp_164891z7139, Sp_165010_rimi, Sp_165050_qrxh, Sp_165070_mwyn, Sp_165080_dzdy, Sp_165101z7150, Sp_165170_audx, Sp_165180_zatn, Sp_165250_cnou, Sp_165270_siox, Sp_165350_xffe, Sp_165360_pyos, Sp_165460_uzxp, Sp_165540_jnrd, Sp_165580_ugqd, Sp_165590_jids,
Sp_165780_qjjj, Sp_165790_stmf, Sp_165791z7184, Sp_165830_niny, Sp_165860_coet, Sp_165880_snro, Sp_165910_timi, Sp_165970_gmdm, Sp_166000_srpg, Sp_166010_irrt, Sp_166021z7231, Sp_166030_pawr, Sp_166060_fheg, Sp_166070_cjqy, Sp_166081z7233, Sp_166130_zaje, Sp_166170_xhdj, Sp_166200_eenu, Sp_166201z7245, Sp_166250_ynwy, Sp_166260_yaki, Sp_166300_qksw, Sp_166320_mrji, Sp_166391z7263, Sp_166410_xjps,
Sp_166460_dcyq, Sp_166560_augd, Sp_166580_yhpd, Sp_166600_whex, Sp_166621z7275, Sp_166641z7279, Sp_166701z7280, Sp_166730_erhc, Sp_166750_yspz, Sp_166760_xpzg, Sp_166770_fpdy, Sp_166810_ysaa, Sp_166830_tofk, Sp_166831z7282, Sp_166940_yzwe, Sp_166960_zqap, Sp_167000_updn, Sp_167010_pgtg, Sp_167060_hztm, Sp_167140_hsqd, Sp_167150_njcj, Sp_167161z7297, Sp_167170_rnng, Sp_167190_cwrk, Sp_167280_ofrx,
Sp_167330_sszg, Sp_167340_tqpz, Sp_167391z7342, Sp_167430_cerj, Sp_167470_dwzk, Sp_167520_ufma, Sp_167530_sumx, Sp_167570_qyng, Sp_167580_ptjx, Sp_167600_ihuc, Sp_167711z7367, Sp_167730_cngi, Sp_167810_sxgs, Sp_167820_taac, Sp_167880_yqzk, Sp_167990_hdsi, Sp_168000_qtgu, Sp_168030_rdzw, Sp_168100_mwkz, Sp_168140_qxxa, Sp_168150_xqzq, Sp_168151z7380, Sp_168210_oroc, Sp_168220_ncnu, Sp_168240_fyem,
Sp_168270_dstp, Sp_168290_rquf, Sp_168470_ksic, Sp_168530_sehf, Sp_168610_ynpz, Sp_168630_prem, Sp_168640_mzox, Sp_168780_zhrf, Sp_168810_zeap, Sp_168820_nnzf, Sp_168840_nfik, Sp_168880_wotc, Sp_168890_mkyf, Sp_168980_dmck, Sp_168990_upxz, Sp_169040_hhjy, Sp_169100_gdpe, Sp_169110_iaog, Sp_169130_kiru, Sp_169150_ynrz, Sp_169160_rzww, Sp_169181z7419, Sp_169250_updg, Sp_169281z7421, Sp_169300_ectk,
Sp_169310_qxou, Sp_169410_exhn, Sp_169440_weiu, Sp_169460_erzt, Sp_169510_ucze, Sp_169511z7432, Sp_169520_rsxc, Sp_169600_ytdn, Sp_169610_zwpj, Sp_169640_omut, Sp_169720_xick, Sp_169730_ifci, Sp_169741z7447, Sp_169780_porp, Sp_169790_ixyo, Sp_169791z7456, Sp_169810_grzx, Sp_169820_qrsr, Sp_169880_deqi, Sp_169901z7466, Sp_169920_uqct, Sp_169970_taxq, Sp_169990_uznq, Sp_170050_zfms, Sp_170090_gcqt,
Sp_170170_qnqe, Sp_170180_jigh, Sp_170190_yhxp, Sp_170230_kwwd, Sp_170240_yceq, Sp_170290_knju, Sp_170330_mfuq, Sp_170400_umth, Sp_170410_zqzg, Sp_170440_fhqd, Sp_170470_xymo, Sp_170480_uwzm, Sp_170490_nhix, Sp_170540_owrx, Sp_170570_zwoe, Sp_170580_hwdp, Sp_170590_pngd, Sp_170670_nzcs, Sp_170680_hsig, Sp_170700_zihs, Sp_170740_aukj, Sp_170750_gmpa, Sp_170770_tdhd, Sp_170810_dack, Sp_170870_apfp,
Sp_170890_uqti, Sp_170900_yjou, Sp_170910_dftz, Sp_170980_uajq, Sp_171010_hpgq, Sp_171050_spia, Sp_171060_mnxd, Sp_171090_izrt, Sp_171200_eqak, Sp_171251z7521, Sp_171310_yiue, Sp_171320_gmgq, Sp_171340_utjn, Sp_171380_yeqe, Sp_171400_xwyc, Sp_171430_hgfa, Sp_171450_rfaj, Sp_171510_emye, Sp_171560_hzej, Sp_171570_jiae, Sp_171620_zekg, Sp_171690_nomz, Sp_171700_xfph, Sp_171780_sxmn, Sp_171810_ryqk,
Sp_171850_xehe, Sp_171880_iikj, Sp_171900_hwmm, Sp_171910_inaf, Sp_171950_fisf, Sp_172010_enaf, Sp_172041z7691, Sp_172070_qiqr, Sp_172080_yiiu, Sp_172090_insd, Sp_172140_itqn, Sp_172210_unfm, Sp_172240_xagw, Sp_172260_ueis, Sp_172290_ifdi, Sp_172310_ryhm, Sp_172320_kziq, Sp_172360_cszh, Sp_172430_srfh, Sp_172440_dmja, Sp_172510_jfjj, Sp_172520_tiqt, Sp_172651z7729, Sp_172710_fqon, Sp_172730_nqsr,
Sp_172750_ooff, Sp_172760_fgns, Sp_172811z7737, Sp_172860_dqiq, Sp_172890_kmpe, Sp_172900_ywny, Sp_172910_sgxj, Sp_172960_rzse, Sp_172980_wdxy, Sp_173050_wjmo, Sp_173070_xrri, Sp_173230_myur, Sp_173231z7764, Sp_173280_zhgy, Sp_173461z7778, Sp_173470_rrfh, Sp_173500_mwjo, Sp_173520_hgjq, Sp_173560_dcep, Sp_173620_eijg, Sp_173640_watm, Sp_173650_jght, Sp_173660_qmsp, Sp_173670_rmyf, Sp_173680_pehc,
Sp_173710_djci, Sp_173721z7796, Sp_173721z7797, Sp_173730_qiyp, Sp_173770_ztty, Sp_173791z7799, Sp_173810_tasc, Sp_173840_apcs, Sp_173880_rqim, Sp_173900_ewdp, Sp_173920_hcxt, Sp_173921z7812, Sp_173980_hqzj, Sp_174000_dmdu, Sp_174010_tsyx, Sp_174090_kgtk, Sp_174110_ahnz, Sp_174120_heon, Sp_174160_uofq, Sp_174170_kykt, Sp_174190_mins, Sp_174290_ojtw, Sp_174300_egax, Sp_174310_gfad, Sp_174331z7896,
Sp_174370_qftm, Sp_174380_hodg, Sp_174461z7900, Sp_174490_dgxn, Sp_174540_pitr, Sp_174550_xkie, Sp_174590_dcro, Sp_174630_khzi, Sp_174751z7919, Sp_174770_gwqa, Sp_174840_yxip, Sp_174880_padu, Sp_174881z7933, Sp_174881z7936, Sp_174910_jywg, Sp_174930_hpuo, Sp_174990_ukig, Sp_175011z7943, Sp_175020_iahe, Sp_175040_drdj, Sp_175050_pixh, Sp_175090_cxhm, Sp_175150_xara, Sp_175160_wjjm, Sp_175180_ieni,
Sp_175221z7960, Sp_175230_xnpu, Sp_175250_zfot, Sp_175260_odfs, Sp_175330_poqo, Sp_175390_itja, Sp_175490_dgwj, Sp_175540_ikyg, Sp_175560_xezr, Sp_175580_fdau, Sp_175600_npox, Sp_175780_uucd, Sp_175790_efrn, Sp_175850_cdyu, Sp_175940_pqto, Sp_175960_rzge, Sp_175990_shcq, Sp_176000_geaq, Sp_176010_sqxd, Sp_176020_jgjo, Sp_176030_kgkt, Sp_176070_idfx, Sp_176080_agsi, Sp_176190_wrja, Sp_176201z8018,
Sp_176210_yqwq, Sp_176320_kfpu, Sp_176371z8035, Sp_176390_tmhd, Sp_176391z8039, Sp_176430_pfek, Sp_176440_onxp, Sp_176520_wwnd, Sp_176521z8046, Sp_176530_dhpt, Sp_176590_cued, Sp_176620_jiex, Sp_176660_stff, Sp_176680_wjdo, Sp_176690_aofx, Sp_176740_aztz, Sp_176760_ztqa, Sp_176771z8057, Sp_176870_wpnt, Sp_176880_swqf, Sp_176920_dnpr, Sp_176950_dyqd, Sp_177010_kyru, Sp_177080_kpni, Sp_177090_djck,
Sp_177100_gthh, Sp_177150_awpf, Sp_177180_nfor, Sp_177190_opod, Sp_177210_cfrw, Sp_177220_mzmm, Sp_177250_potu, Sp_177270_djfh, Sp_177340_cfmo, Sp_177390_xgtj, Sp_177440_oatt, Sp_177490_jaok, Sp_177560_owst, Sp_177570_wefz, Sp_177590_foct, Sp_177640_qihr, Sp_177680_iqhe, Sp_177720_suok, Sp_177730_zafo, Sp_177810_jajc, Sp_177820_cxwj, Sp_177840_axrt, Sp_177860_mdak, Sp_177880_fxre, Sp_177900_khdm,
Sp_177920_tjqh, Sp_177940_sqdz, Sp_177960_zdgi, Sp_177971z8119, Sp_178041z8125, Sp_178050_naii, Sp_178070_uiyi, Sp_178130_eqge, Sp_178170_ufup, Sp_178190_sawj, Sp_178231z8137, Sp_178251z8142, Sp_178280_kgaf, Sp_178320_nrzp, Sp_178400_tjdm, Sp_178420_dqxt, Sp_178520_pyyn, Sp_178530_memd, Sp_178541z8152, Sp_178571z8154, Sp_178610_gmim, Sp_178680_tiem, Sp_178840_tinf, Sp_178850_fctc, Sp_178880_fyki,
Sp_178930_hnax, Sp_178950_frua, Sp_178990_gzxp, Sp_179020_rswi, Sp_179050_dgut, Sp_179070_gyzn, Sp_179120_zpqn, Sp_179220_ofso, Sp_179230_gezi, Sp_179250_wgfc, Sp_179280_rwwq, Sp_179290_zqdh, Sp_179330_dgkt, Sp_179400_tcpr, Sp_179410_igia, Sp_179450_sedf, Sp_179570_kpfj, Sp_179601z8226, Sp_179630_tgwn, Sp_179640_qxuy, Sp_179700_whij, Sp_179701z8238, Sp_179720_shie, Sp_179760_dnrq, Sp_179770_pfgp,
Sp_179780_fscp, Sp_179840_okwt, Sp_179860_rtfq, Sp_179910_mkik, Sp_179950_yzxh, Sp_179970_xfct, Sp_179980_rywp, Sp_179990_mwpz, Sp_180010_hgfn, Sp_180040_gdux, Sp_180050_gfew, Sp_180060_anno, Sp_180200_xtyy, Sp_180220_rfqg, Sp_180230_wnax, Sp_180250_rfny, Sp_180281z8311, Sp_180290_mcyc, Sp_180350_hqoo, Sp_180370_juqq, Sp_180400_kctj, Sp_180411z8319, Sp_180450_gwuo, Sp_180460_jfxa, Sp_180481z8322,
Sp_180490_axtw, Sp_180560_xwen, Sp_180641z8335, Sp_180650_hzxu, Sp_180660_wrjg, Sp_180700_gequ, Sp_180710_fncr, Sp_180740_resy, Sp_180800_zxmg, Sp_180810_anms, Sp_180820_qnaj, Sp_180840_gmwi, Sp_180890_aisu, Sp_180911z8396, Sp_180920_fgze, Sp_180930_pgjt, Sp_180970_yprn, Sp_181020_rhyf, Sp_181100_puyu, Sp_181250_mysc, Sp_181260_thuw, Sp_181280_wgeg, Sp_181310_rqxi, Sp_181320_uqrf, Sp_181351z8423,
Sp_181430_ukog, Sp_181560_xpxz, Sp_181571z8439, Sp_181590_atuq, Sp_181640_egqh, Sp_181670_xnka, Sp_181671z8449, Sp_181680_yzuo, Sp_181700_zpcp, Sp_181710_rmmi, Sp_181840_chyu, Sp_181851z8457, Sp_181861z8464, Sp_181870_wmid, Sp_181910_tohh, Sp_181921z8470, Sp_181960_jzee, Sp_181990_prci, Sp_182020_gxua, Sp_182050_sppg, Sp_182060_kjya, Sp_182080_ucmr, Sp_182130_aquq, Sp_182150_dsga, Sp_182200_cnrn,
Sp_182210_pptg, Sp_182500_xyfi, Sp_182630_nmrt, Sp_182640_orzr, Sp_182660_oxth, Sp_182670_oujj, Sp_182730_xmgx, Sp_182821z8552, Sp_182830_fgzg, Sp_182890_sfmw, Sp_182900_pxri, Sp_182970_thpw, Sp_183020_kuad, Sp_183050_wnoh, Sp_183060_xuhc, Sp_183061z8569, Sp_183100_pgmz, Sp_183110_zuph, Sp_183111z8572, Sp_183121z8574, Sp_183170_tyyu, Sp_183210_ghcf, Sp_183220_wctt, Sp_183240_uenm, Sp_183290_ienm,
Sp_183300_aeak, Sp_183320_fckd, Sp_183351z8695, Sp_183400_uoon, Sp_183410_qjza, Sp_183420_sduu, Sp_183450_pazf, Sp_183470_ejrq, Sp_183480_csuf, Sp_183510_rdkw, Sp_183530_yzwm, Sp_183550_aazg, Sp_183560_nmjz, Sp_183640_jots, Sp_183650_cegu, Sp_183690_rqsc, Sp_183700_uqom, Sp_183710_tody, Sp_183740_fups, Sp_183830_ryep, Sp_183840_quko, Sp_183860_ymnn, Sp_183930_zory, Sp_184011z8800, Sp_184051z8825,
Sp_184080_qfnn, Sp_184101z8832, Sp_184160_yxgc, Sp_184180_qntt, Sp_184190_mckm, Sp_184221z8896, Sp_184230_wpzi, Sp_184250_gxsp, Sp_184260_ofeo, Sp_184280_yhjn, Sp_184281z8902, Sp_184350_wkij, Sp_184410_cyxh, Sp_184430_zdzy, Sp_184440_zjec, Sp_184450_wntq, Sp_184530_sagz, Sp_184570_nqgn, Sp_184580_kzuf, Sp_184620_iegi, Sp_184751z8926, Sp_184790_jfpp, Sp_184801z8934, Sp_184900_gioj, Sp_184910_opyu,
Sp_184970_oyfq, Sp_184980_tijr, Sp_184990_xjiu, Sp_185020_zteh, Sp_185030_irxh, Sp_185120_gwne, Sp_185130_ikas, Sp_185140_ymjh, Sp_185201z8968, Sp_185210_zncj, Sp_185230_ptsn, Sp_185250_fted, Sp_185290_uxiz, Sp_185320_dhph, Sp_185350_qenh, Sp_185400_tchf, Sp_185410_gqhm, Sp_185470_cica, Sp_185480_hyye, Sp_185500_jfmx, Sp_185521z8984, Sp_185530_cuig, Sp_185540_fmxc, Sp_185550_myud, Sp_185590_qsdk,
Sp_185671z8996, Sp_185740_mngw, Sp_185750_ftti, Sp_185760_mddw, Sp_185781z8997, Sp_185890_kgju, Sp_185900_hxrz, Sp_185940_dojo, Sp_185980_gurn, Sp_185990_udcx, Sp_186080_dnjw, Sp_186090_ayoi, Sp_186140_xnzs, Sp_186220_neco, Sp_186250_kohe, Sp_186291z9039, Sp_186291z9040, Sp_186300_kxyq, Sp_186330_uinm, Sp_186350_tiyg, Sp_186360_ofix, Sp_186410_xjzn, Sp_186440_kppo, Sp_186490_eccd, Sp_186530_nghm,
Sp_186540_tach, Sp_186550_frcm, Sp_186570_rugm, Sp_186590_unej, Sp_186620_zzfx, Sp_186660_yqhw, Sp_186670_ntcg, Sp_186671z9081, Sp_186700_qcqa, Sp_186720_ojha, Sp_186760_ndxy, Sp_186930_mnue, Sp_186940_xhnu, Sp_187071z9127, Sp_187120_hqmf, Sp_187140_ddaa, Sp_187200_zfmf, Sp_187220_zcpw, Sp_187250_ceyk, Sp_187260_raqw, Sp_187280_gxza, Sp_187290_zshx, Sp_187340_rrid, Sp_187360_utgo, Sp_187361z9151,
Sp_187370_zdum, Sp_187380_trkx, Sp_187430_giqm, Sp_187460_uopf, Sp_187480_drxn, Sp_187531z9155, Sp_187540_rgkj, Sp_187550_ghsy, Sp_187590_hzsp, Sp_187601z9158, Sp_187610_qewi, Sp_187650_pewc, Sp_187710_phfj, Sp_187760_muof, Sp_187770_rjyo, Sp_187830_otik, Sp_187850_dhzu, Sp_187860_feoz, Sp_187870_osqw, Sp_187900_egcp, Sp_187920_uxay, Sp_187930_jpsh, Sp_187980_xqrz, Sp_188000_anki, Sp_188040_mrum,
Sp_188100_rerz, Sp_188130_fecz, Sp_188190_kfqm, Sp_188200_toqf, Sp_188230_utzu, Sp_188260_xogh, Sp_188320_atww, Sp_188350_xpkx, Sp_188371z9262, Sp_188400_sodn, Sp_188501z9267, Sp_188501z9269, Sp_188501z9270, Sp_188610_fhso, Sp_188650_njsy, Sp_188680_effp, Sp_188730_yfoo, Sp_188740_jwuk, Sp_188790_cjoi, Sp_188820_kmxe, Sp_188850_momc, Sp_188870_jpjp, Sp_188871z9337, Sp_188900_doae, Sp_188910_jhrk,
Sp_188950_qonj, Sp_188970_orqr, Sp_189000_rdmt, Sp_189020_mron, Sp_189030_dxuq, Sp_189090_kwie, Sp_189110_zyjn, Sp_189120_hrqe, Sp_189130_haet, Sp_189190_stgy, Sp_189200_ytts, Sp_189220_sffx, Sp_189230_fdxj, Sp_189240_hyqs, Sp_189291z9396, Sp_189300_ukuc, Sp_189320_kxfa, Sp_189360_wzkj, Sp_189400_twmw, Sp_189460_fmrj, Sp_189490_uwcw, Sp_189610_frxk, Sp_189630_yaun, Sp_189650_zyop, Sp_189731z9487,
Sp_189830_psca, Sp_189850_peju, Sp_189900_jcge, Sp_189930_mwdc, Sp_189940_qnxe, Sp_189950_eitc, Sp_189980_otiq, Sp_190020_hmcq, Sp_190030_edjy, Sp_190040_qtai, Sp_190071z9559, Sp_190160_fezi, Sp_190210_ztyx, Sp_190241z9575, Sp_190310_zssk, Sp_190330_ymac, Sp_190370_eoqf, Sp_190380_fcaj, Sp_190440_hpyc, Sp_190450_tjmp, Sp_190470_kamx, Sp_190500_ztoy, Sp_190540_cqor, Sp_190550_asgo, Sp_190620_jgnh,
Sp_190640_wqrh, Sp_190670_xrfj, Sp_190690_cdad, Sp_190821z9685, Sp_190870_wsei, Sp_190890_sjfq, Sp_191000_htwf, Sp_191001z9694, Sp_191100_oohe, Sp_191110_wxrj, Sp_191180_kcda, Sp_191210_sciz, Sp_191211z9705, Sp_191260_pgsc, Sp_191301z9718, Sp_191420_fhdo, Sp_191430_xwks, Sp_191461z9727, Sp_191500_xeqg, Sp_191531z9736, Sp_191531z9737, Sp_191560_ayuo, Sp_191620_zrfh, Sp_191650_wmqt, Sp_191680_zsda,
Sp_191700_ukrj, Sp_191710_swdk, Sp_191760_koym, Sp_191780_cgej, Sp_191790_okrm, Sp_191810_ikat, Sp_191820_ndfx, Sp_191821z9758, Sp_191840_weef, Sp_191860_hhtu, Sp_191930_rtss, Sp_191940_pjte, Sp_191960_ukiy, Sp_192050_yrhm, Sp_192070_ocak, Sp_192130_jxpf, Sp_192230_einu, Sp_192240_gtuc, Sp_192260_pwfw, Sp_192290_wekc, Sp_192370_pppg, Sp_192410_yhfy, Sp_192431z9802, Sp_192551z9912, Sp_192590_rsqy,
Sp_192620_deqm, Sp_192640_yxcf, Sp_192710_qtnn, Sp_192740_naua, Sp_192760_ipzu, Sp_192790_huqf, Sp_192840_npmu, Sp_192880_htys, Sp_192901z9943, Sp_192910_ydhe, Sp_192990_fnup, Sp_193000_ykoj, Sp_193070_widh, Sp_193100_dzum, Sp_193120_trsy, Sp_193121z9957, Sp_193140_tifw, Sp_193280_taaj, Sp_193330_krni, Sp_193351z9974, Sp_193390_qjyj, Sp_193440_kipp, Sp_193481z9980, Sp_193520_oaat, Sp_193561z9984,
Sp_193600_ydow, Sp_193660_pcnm, Sp_193680_mpwm, Sp_193690_knkr, Sp_193710_noer, Sp_193720_qiif, Sp_193750_eqpx, Sp_193780_rmjk, Sp_193810_dkjg, Sp_193900_snqp, Sp_193931z10045, Sp_194000_knic, Sp_194060_kwax, Sp_194070_jgjf, Sp_194101z10058, Sp_194170_spsj, Sp_194190_hxqe, Sp_194300_miud, Sp_194330_ufsq, Sp_194340_gnto, Sp_194360_tnoh, Sp_194380_ijpx, Sp_194420_gite, Sp_194450_xqeq, Sp_194480_aycs,
Sp_194560_dtxi, Sp_194590_xtxt, Sp_194600_ssqa, Sp_194630_nucs, Sp_194640_xyww, Sp_194670_egpe, Sp_194760_eghq, Sp_194770_rrhq, Sp_194771z10103, Sp_194800_wutg, Sp_194850_zcqr, Sp_194900_fasd, Sp_194901z10154, Sp_194910_jnxp, Sp_194920_iafn, Sp_194940_gwyc, Sp_194950_tuyq, Sp_194980_tmqz, Sp_194990_zjfn, Sp_195030_udyz, Sp_195040_zniw, Sp_195100_fahw, Sp_195150_cngu, Sp_195160_iwhq, Sp_195171z10178,
Sp_195190_ijoy, Sp_195200_yfhy, Sp_195261z10187, Sp_195290_hukh, Sp_195310_xxaq, Sp_195320_ooek, Sp_195430_uwex, Sp_195450_jumn, Sp_195511z10212, Sp_195530_ksrc, Sp_195590_guyf, Sp_195660_sqhz, Sp_195720_pwrn, Sp_195740_jwgd, Sp_195750_urxy, Sp_195761z10303, Sp_195860_qrxp, Sp_195870_tyko, Sp_195901z10335, Sp_195990_dxiq, Sp_196030_fwdf, Sp_196050_qian, Sp_196090_efek, Sp_196110_fpws, Sp_196130_wnha,
Sp_196150_ciwa, Sp_196160_wuzy, Sp_196180_joem, Sp_196181z10351, Sp_196200_tokx, Sp_196230_yhkc, Sp_196240_cxzp, Sp_196250_gcam, Sp_196330_cuqo, Sp_196340_ndhr, Sp_196350_rmop, Sp_196410_gjuc, Sp_196420_gwox, Sp_196421z10362, Sp_196440_geum, Sp_196450_zgac, Sp_196480_djyn, Sp_196481z10369, Sp_196481z10372, Sp_196510_qgkk, Sp_196530_gxxw, Sp_196570_xijq, Sp_196590_pcri, Sp_196681z10386, Sp_196690_cdsm,
Sp_196691z10389, Sp_196710_sppa, Sp_196740_rikn, Sp_196780_fijm, Sp_196800_qwjx, Sp_196821z10394, Sp_196881z10404, Sp_196890_gfof, Sp_196910_jywu, Sp_196950_twnz, Sp_196960_ghhi, Sp_197000_hpkg, Sp_197010_dmph, Sp_197060_oazf, Sp_197070_nfyw, Sp_197081z10423, Sp_197151z10432, Sp_197160_dxca, Sp_197170_jfhe, Sp_197180_zzst, Sp_197240_yaet, Sp_197370_eqnq, Sp_197400_tptq, Sp_197430_kjqj, Sp_197450_kpjx,
Sp_197470_msiw, Sp_197510_chmd, Sp_197611z10584, Sp_197670_jnoc, Sp_197680_gydd, Sp_197720_oynz, Sp_197740_hfmz, Sp_197780_exow, Sp_197801z10596, Sp_197820_xrwa, Sp_197870_fhpi, Sp_197900_mixi, Sp_198000_xzyn, Sp_198020_wooo, Sp_198080_djrr, Sp_198100_hxof, Sp_198131z10637, Sp_198160_ezpe, Sp_198190_uznj, Sp_198191z10643, Sp_198191z10645, Sp_198200_auen, Sp_198230_yrna, Sp_198240_ysyf, Sp_198300_dutm,
Sp_198320_jwjz, Sp_198390_xozh, Sp_198451z10663, Sp_198480_woas, Sp_198511z10669, Sp_198561z10675, Sp_198570_rgfy, Sp_198580_dswx, Sp_198600_jqjw, Sp_198630_ipyo, Sp_198660_eyww, Sp_198661z10682, Sp_198710_swcr, Sp_198780_srqg, Sp_198800_ewft, Sp_198810_yxek, Sp_198830_qqgg, Sp_198840_rzcc, Sp_198850_gnii, Sp_198880_qeqp, Sp_199010_hook, Sp_199030_hfxx, Sp_199110_hcyc, Sp_199180_xntx, Sp_199220_ffuq,
Sp_199230_wyqx, Sp_199260_qsha, Sp_199360_npie, Sp_199390_zxig, Sp_199480_diyp, Sp_199491z10791, Sp_199530_turx, Sp_199620_gixg, Sp_199621z10934, Sp_199660_knqf, Sp_199670_azme, Sp_199700_wqky, Sp_199760_mdnf, Sp_199771z10941, Sp_199771z10943, Sp_199780_ehzg, Sp_199890_rfuu, Sp_199900_dtph, Sp_199931z10956, Sp_199990_yiig, Sp_200001z10971, Sp_200030_ihfg, Sp_200040_dnti, Sp_200130_aejh, Sp_200140_rcgr,
Sp_200160_nxdy, Sp_200180_kqrg, Sp_200220_facd, Sp_200300_htps, Sp_200370_gfoe, Sp_200440_dpnh, Sp_200450_kfpo, Sp_200460_uejs, Sp_200470_grdy, Sp_200500_dzto, Sp_200580_mqsn, Sp_200620_jwhj, Sp_200650_ioes, Sp_200660_fcea, Sp_200730_nxuk, Sp_200770_johs, Sp_200771z11030, Sp_200800_aiwq, Sp_200840_pngt, Sp_200910_xiry, Sp_200930_zpap, Sp_200940_cswo, Sp_201070_nhtu, Sp_201100_emga, Sp_201130_rpac,
Sp_201140_jppd, Sp_201210_gedh, Sp_201370_rpxi, Sp_201620_ycua, Sp_201650_jayx, Sp_201671z11115, Sp_201690_eyer, Sp_201700_txtk, Sp_201710_cenc, Sp_201780_aapk, Sp_201820_wssd, Sp_201910_onwo, Sp_201960_qkas, Sp_201990_hadu, Sp_202010_cysk, Sp_202070_fnaq, Sp_202090_xprd, Sp_202170_ytrw, Sp_202180_hwie, Sp_202231z11175, Sp_202250_pyax, Sp_202361z11203, Sp_202371z11209, Sp_202390_cfjq, Sp_202400_jppj,
Sp_202410_fkpm, Sp_202500_dytg, Sp_202520_qxep, Sp_202521z11221, Sp_202600_pcxx, Sp_202610_gkiy, Sp_202690_aqhf, Sp_202700_tezg, Sp_202720_gghe, Sp_202760_zisw, Sp_202770_gxek, Sp_202810_wpyx, Sp_202900_exar, Sp_203010_hets, Sp_203030_xyfu, Sp_203040_kosu, Sp_203180_aisi, Sp_203290_wdqa, Sp_203321z11561, Sp_203351z11569, Sp_203390_qypi, Sp_203400_aqnw, Sp_203431z11580, Sp_203500_nkfg, Sp_203680_xein,
Sp_203720_guxg, Sp_203730_eqkc, Sp_203731z11618, Sp_203770_fxox, Sp_203780_fwft, Sp_203790_wrgh, Sp_203810_aoqi, Sp_203920_xakn, Sp_203950_jiqy, Sp_203970_gzar, Sp_203990_uedr, Sp_204010_xyhu, Sp_204040_aicp, Sp_204050_fzot, Sp_204070_pjkp, Sp_204160_wdqy, Sp_204170_qeqn, Sp_204220_impe, Sp_204350_kxxj, Sp_204361z11714, Sp_204370_dfhn, Sp_204380_jzxf, Sp_204450_qerp, Sp_204520_eoji, Sp_204541z11799,
Sp_204550_qkmz, Sp_204580_ppdp, Sp_204590_ynxs, Sp_204640_axzw, Sp_204730_uhch, Sp_204780_ikto, Sp_204781z11846, Sp_204790_jtgd, Sp_204810_kwsc, Sp_204840_pjkt, Sp_204880_yfym, Sp_204960_edxw, Sp_204980_cpdm, Sp_205010_eeek, Sp_205030_cywi, Sp_205051z11866, Sp_205140_yqdr, Sp_205180_wwud, Sp_205190_jgzt, Sp_205191z11903, Sp_205240_mfdn, Sp_205331z11917, Sp_205350_uizj, Sp_205490_oaoz, Sp_205500_koma,
Sp_205510_zjpy, Sp_205530_mewc, Sp_205540_uuwx, Sp_205550_yngr, Sp_205681z11950, Sp_205690_wjat, Sp_205720_eest, Sp_205730_fwzx, Sp_205740_iqsu, Sp_205750_rufe, Sp_205780_zgdt, Sp_205810_retq, Sp_205900_ydno, Sp_205930_asns, Sp_205940_fzdd, Sp_206020_yayd, Sp_206040_mxtz, Sp_206070_uadh, Sp_206090_wnwx, Sp_206111z12007, Sp_206130_umxd, Sp_206220_dcuw, Sp_206221z12014, Sp_206270_tiuj, Sp_206290_uafc,
Sp_206300_mryj, Sp_206310_pacy, Sp_206370_qniy, Sp_206381z12056, Sp_206470_xftg, Sp_206570_yrjn, Sp_206590_hyiw, Sp_206600_crtf, Sp_206620_godp, Sp_206660_rxry, Sp_206670_eafq, Sp_206690_wdjr, Sp_206700_zkqr, Sp_206760_imqz, Sp_206770_dgiw, Sp_206780_wugf, Sp_206800_tgxa, Sp_206871z12120, Sp_206910_xsqc, Sp_206930_foqc, Sp_206960_iopt, Sp_207051z12133, Sp_207061z12135, Sp_207090_hpua, Sp_207100_urkh,
Sp_207130_oeek, Sp_207150_fzok, Sp_207290_cnxx, Sp_207330_uqez, Sp_207400_yihk, Sp_207420_nutt, Sp_207430_ojjm, Sp_207501z12181, Sp_207541z12183, Sp_207591z12187, Sp_207720_dqhf, Sp_207790_xxqf, Sp_207821z12367, Sp_207821z12368, Sp_207880_kaqs, Sp_207921z12445, Sp_208041z12667, Sp_208071z12811, Sp_208071z12857, Sp_208071z12861, Sp_208080_qirn, Sp_208090_hkgo, Sp_208140_znrg, Sp_208190_ymqp, Sp_208201z13159,
Sp_208241z13497, Sp_208271z13651, Sp_208300_xeyp, Sp_208340_jyue, Sp_208351z13733, Sp_208400_arxp, Sp_208551z14290, Sp_208560_kgxr, Sp_208571z14358, Sp_208571z14359, Sp_208571z14405, Sp_208640_rmiz, Sp_208721z14790, Sp_208781z15026, Sp_208781z15066, Sp_208821z15199, Sp_208850_iyxu, Sp_208851z15292, Sp_208851z15298, Sp_208860_dico, Sp_208950_motz, Sp_209010_wcui, Sp_209041z15637, Sp_209041z15640, Sp_209041z15651,
Sp_209050_pzet, Sp_209180_otqx, Sp_209201z15860, Sp_209211z15868, Sp_209211z15905, Sp_209221z15921, Sp_209241z15999, Sp_209250_hzzy, Sp_209281z16128, Sp_209281z16129, Sp_209321z16139, Sp_209321z16140, Sp_209341z16166, Sp_209361z16200, Sp_209361z16201, Sp_209470_ymax, Sp_209480_fwfr, Sp_209510_cdff, Sp_209570_sxir, Sp_209591z16350, Sp_209601z16362, Sp_209621z16390, Sp_209690_axnw, Sp_209700_knks, Sp_209721z16481,
Sp_209740_asrr, Sp_209811z16589, Sp_209820_toap, Sp_209840_qriw, Sp_209841z16624, Sp_209851z16646, Sp_209960_riia, Sp_210100_srge, Sp_210151z16810, Sp_210170_axph, Sp_210210_njdp, Sp_210260_rgos, Sp_210271z16877, Sp_210310_jmun, Sp_210331z16936, Sp_210390_xqce, Sp_210410_kogx, Sp_210460_mmhk, Sp_210490_rjad, Sp_210540_natg, Sp_210571z17157, Sp_210650_ozty, Sp_210691z17247, Sp_210691z17248, Sp_210730_hhfr,
Sp_210810_kdsc, Sp_210830_huzj, Sp_210850_udsw, Sp_210890_yutc, Sp_210940_ufdh, Sp_210950_kcrp, Sp_210960_gqmz, Sp_210970_tnsk, Sp_210980_ztrr, Sp_210990_kcpo, Sp_211000_maip, Sp_211010_zhdh, Sp_211050_zcac, Sp_211101z17380, Sp_211110_cmru, Sp_211131z17387, Sp_211270_gghc, Sp_211320_xhiz, Sp_211331z17456, Sp_211351z17468, Sp_211381z17497, Sp_211390_waxk, Sp_211420_eryc, Sp_211450_wnzc, Sp_211510_spoz,
Sp_211521z17578, Sp_211570_odnc, Sp_211661z17639, Sp_211690_hhtg, Sp_211691z17666, Sp_211720_fero, Sp_211820_gknm, Sp_211840_meyu, Sp_211850_xxgd, Sp_211851z17738, Sp_211870_kndj, Sp_211930_decd, Sp_211971z17786, Sp_211990_qsxc, Sp_212030_dnsd, Sp_212050_jzij, Sp_212060_wajn, Sp_212070_peaj, Sp_212120_rnkc, Sp_212140_aeae, Sp_212190_nawa, Sp_212280_tetz, Sp_212340_ttnz, Sp_212380_htei, Sp_212390_fcph,
Sp_212461z17979, Sp_212470_xogd, Sp_212480_ditt, Sp_212500_dtcq, Sp_212551z17998, Sp_212561z18008, Sp_212580_iwmt, Sp_212590_dksr, Sp_212600_qzie, Sp_212670_ofcp, Sp_212760_ncof, Sp_212780_tftk, Sp_212801z18062, Sp_212810_jiqm, Sp_212840_iafm, Sp_212960_zirp, Sp_212970_ufzw, Sp_213000_qqpj, Sp_213020_kyzi, Sp_213040_dmaw, Sp_213041z18085, Sp_213050_qkhf, Sp_213220_watr, Sp_213230_ywyi, Sp_213240_mjas,
Sp_213250_jxkz, Sp_213301z18116, Sp_213310_fqyo, Sp_213330_zpuu, Sp_213340_gfmm, Sp_213350_pdtk, Sp_213401z18123, Sp_213420_ekfp, Sp_213430_epsk, Sp_213450_dtnt, Sp_213461z18128, Sp_213500_xoxo, Sp_213610_esrh, Sp_213811z18190, Sp_213941z18218, Sp_213951z18237, Sp_214520_nwtw, Sp_214740_kqeg, Sp_214741z18424, Sp_214760_dtwf, Sp_214890_gsoq, Sp_214920_sxec, Sp_214960_tnsg, Sp_215281z18500, Sp_215360_ghhm,
Sp_215370_nfxt, Sp_215480_riwi, Sp_215560_yxxe, Sp_215600_dhjy, Sp_215610_wuyg, Sp_215690_ridj, Sp_215871z18557, Sp_215930_rwhw, Sp_215970_qsxk, Sp_216071z18573, Sp_216090_saro, Sp_216310_yrxr, Sp_216320_rtci, Sp_216380_pnyc, Sp_216430_pfyd, Sp_216431z18597, Sp_216480_akng, Sp_216490_txjy, Sp_216550_jjiu, Sp_216570_noah, Sp_216580_hixu, Sp_216600_ixng, Sp_216720_kjmd, Sp_216750_sdgg, Sp_216860_tgcs,
Sp_216891z18616, Sp_216901z18617
